# Biosynthesis of vancomycin group antibiotics - Streptomyces cinereoruber
KEGG pathway scin01055
Organism: Streptomyces cinereoruber (Prokaryotes > Bacteria > Actinomycetota > Streptomyces)
Genes are placed on KEGG's reference pathway by orthology. The organism may not use every step.
Class: Metabolism > Metabolism of terpenoids and polyketides

Reactions
  dTDP-glucose => dTDP-4-oxo-6-deoxy-D-glucose. dTDP-glucose <=> dTDP-4-oxo-6-deoxy-D-glucose + H2O (R06513, EC 4.2.1.46). Catalysed by dTDP-glucose 4,6-dehydratase: rfbB (CP977_28025).
  dTDP-4-oxo-6-deoxy-D-glucose => dTDP-3,4-dioxo-2,6-dideoxy-D-glucose. dTDP-4-oxo-6-deoxy-D-glucose <=> dTDP-3,4-dioxo-2,6-dideoxy-D-glucose + H2O (R05518, EC 4.2.1.159). Catalysed by dTDP-4-dehydro-6-deoxy-alpha-D-glucopyranose 2,3-dehydratase: CP977_28090.
  dTDP-3,4-dioxo-2,6-dideoxy-D-glucose => dTDP-3-amino-2,3,6-trideoxy-4-keto-D-glucose. dTDP-3,4-dioxo-2,6-dideoxy-D-glucose + L-Glutamate <=> dTDP-3-amino-2,3,6-trideoxy-4-keto-D-glucose + 2-Oxoglutarate (R06631, EC 2.6.1.-). Catalysed by dTDP-3-amino-2,3,6-trideoxy-4-keto-D-glucose/dTDP-3-amino-3,4,6-trideoxy-alpha-D-glucose/dTDP-2,6-dideoxy-D-kanosamine transaminase: CP977_28095.
  dTDP-3-amino-2,3,6-trideoxy-C-methyl-D-erythro-hexopyranos-4-ulose <=> dTDP-L-4-oxovancosamine (R06628, EC 5.1.3.-). Catalysed by 5-epimerase: CP977_28080.
